Pyridoxine 5'-phosphate biosynthesis in Coxiella burnetii RSA 493

Class: Cofactor biosynthesis. Proteins placed by automatic annotation (unreviewed entries).

Sub-pathway: pyridoxine 5'-phosphate from D-erythrose 4-phosphate
Step 4 of 5: 4-hydroxythreonine-4-phosphate dehydrogenase (EC 1.1.1.262). Genes: pdxA (CBU_1981, Q83AC3)
  4-(phosphooxy)-L-threonine + NAD(+) = 3-amino-2-oxopropyl phosphate + CO2 + NADH [RHEA:32275]
